A KEGG organism pathway
Organism: Saccharomyces eubayanus (Eukaryotes > Fungi > Ascomycetes > Saccharomycetes)
Projected from a reference pathway through KEGG orthologs, so not all of it need apply to this organism.

Reactions
- 5-Oxopentanoate <=> Glutarate. 5-Oxopentanoate + NAD+ + H2O <=> Glutarate + NADH + H+ (R02401, EC 1.2.1.20). Catalysed by succinate-semialdehyde dehydrogenase / glutarate-semialdehyde dehydrogenase: DI49_0187.
- Acetoacetyl-CoA => Acetyl-CoA. 2 Acetyl-CoA <=> CoA + Acetoacetyl-CoA (R00238, EC 2.3.1.9). Catalysed by acetyl-CoA C-acetyltransferase: DI49_5429.
- [Dihydrolipoyllysine-residue succinyltransferase] S-glutaryldihydrolipoyllysine => Glutaryl-CoA. Glutaryl-CoA + Enzyme N6-(dihydrolipoyl)lysine <=> CoA + [Dihydrolipoyllysine-residue succinyltransferase] S-glutaryldihydrolipoyllysine (R02571, EC 2.3.1.61). Catalysed by 2-oxoglutarate dehydrogenase E2 component (dihydrolipoamide succinyltransferase): DI49_0340.
- Enzyme N6-(dihydrolipoyl)lysine => Enzyme N6-(lipoyl)lysine. Enzyme N6-(dihydrolipoyl)lysine + NAD+ <=> Enzyme N6-(lipoyl)lysine + NADH + H+ (R07618, EC 1.8.1.4). Catalysed by dihydrolipoyl dehydrogenase: DI49_1636.
- L-Lysine => N6-(L-1,3-Dicarboxypropyl)-L-lysine. N6-(L-1,3-Dicarboxypropyl)-L-lysine + NAD+ + H2O <=> L-Lysine + 2-Oxoglutarate + NADH + H+ (R00715, EC 1.5.1.7). Catalysed by saccharopine dehydrogenase (NAD+, L-lysine forming): DI49_2813.
- N6-(L-1,3-Dicarboxypropyl)-L-lysine <=> L-2-Aminoadipate 6-semialdehyde. N6-(L-1,3-Dicarboxypropyl)-L-lysine + NADP+ + H2O <=> L-Glutamate + L-2-Aminoadipate 6-semialdehyde + NADPH + H+ (R02315, EC 1.5.1.10). Catalysed by saccharopine dehydrogenase (NADP+, L-glutamate forming): DI49_4783.
- Protein lysine => Protein N6-methyl-L-lysine. Protein lysine + S-Adenosyl-L-methionine <=> Protein N6-methyl-L-lysine + S-Adenosyl-L-homocysteine (R03875, EC 2.1.1.354, 2.1.1.359, 2.1.1.360, 2.1.1.59). Catalysed by [histone H3]-lysine4 N-trimethyltransferase SETD1: DI49_2524; [histone H3]-lysine79 N-trimethyltransferase: DI49_0608; [cytochrome c]-lysine N-methyltransferase: DI49_2514; [histone H3]-lysine36 N-trimethyltransferase: DI49_2859.
- Protein N6-methyl-L-lysine => Protein N6,N6-dimethyl-L-lysine. S-Adenosyl-L-methionine + Protein N6-methyl-L-lysine <=> S-Adenosyl-L-homocysteine + Protein N6,N6-dimethyl-L-lysine (R04866, EC 2.1.1.354, 2.1.1.359, 2.1.1.360, 2.1.1.59). Catalysed by [histone H3]-lysine4 N-trimethyltransferase SETD1: DI49_2524; [histone H3]-lysine79 N-trimethyltransferase: DI49_0608; [cytochrome c]-lysine N-methyltransferase: DI49_2514; [histone H3]-lysine36 N-trimethyltransferase: DI49_2859.
- Protein N6,N6-dimethyl-L-lysine => Protein N6,N6,N6-trimethyl-L-lysine. S-Adenosyl-L-methionine + Protein N6,N6-dimethyl-L-lysine <=> S-Adenosyl-L-homocysteine + Protein N6,N6,N6-trimethyl-L-lysine (R04867, EC 2.1.1.354, 2.1.1.359, 2.1.1.360, 2.1.1.59). Catalysed by [histone H3]-lysine4 N-trimethyltransferase SETD1: DI49_2524; [histone H3]-lysine79 N-trimethyltransferase: DI49_0608; [cytochrome c]-lysine N-methyltransferase: DI49_2514; [histone H3]-lysine36 N-trimethyltransferase: DI49_2859.
- 4-Trimethylammoniobutanal => 4-Trimethylammoniobutanoate. 4-Trimethylammoniobutanal + NAD+ + H2O <=> 4-Trimethylammoniobutanoate + NADH + H+ (R03283, EC 1.2.1.3). Catalysed by aldehyde dehydrogenase (NAD+): DI49_4199, DI49_4253, DI49_4254, DI49_5187, DI49_5398, DI49_1477.

This pathway is Lysine degradation - Saccharomyces eubayanus.
KEGG pathway seub00310
Class: Metabolism > Amino acid metabolism
